# Protein translocation > nucleus > nucleocytoplasmic transport > nuclear pore complex (NPC) > inner ring > scaffold nucleoporin (NUP205)

Organism: Zoysia japonica ssp. nagirizaki
Source: MapMan bin assignment (PLAZA 5.0)

Genes assigned to this bin (1):
- Zjn_sc00086.1.g01570.1.sm.mkhc

Identifier: 23.5.1.1.2.1
Parent bin: Protein translocation > nucleus > nucleocytoplasmic transport > nuclear pore complex (NPC) > inner ring
